Fatty acid biosynthesis in Verticillium longisporum

Class: Lipid metabolism. Proteins placed by automatic annotation (unreviewed entries).

Member: very-long-chain (3R)-3-hydroxyacyl-CoA dehydratase (EC 4.2.1.134). Genes: BN1708_001889 (A0A0G4KCT3), BN1708_002244 (A0A0G4KMF8), BN1708_004840 (A0A0G4M492), BN1708_008590 (A0A0G4N6L2)
  a very-long-chain (3R)-3-hydroxyacyl-CoA = a very-long-chain (2E)-enoyl-CoA + H2O [RHEA:45812]
Member: very-long-chain 3-oxoacyl-CoA reductase (EC 1.1.1.330). Genes: BN1708_010940 (A0A0G4KWL2)
  a very-long-chain (3R)-3-hydroxyacyl-CoA + NADP(+) = a very-long-chain 3-oxoacyl-CoA + NADPH + H(+) [RHEA:48680]
Other members. Genes: BN1708_018367 (A0A0G4M3N5)
